MapMan bin: Nucleotide metabolism > pyrimidines > catabolism > dihydopyrimidine aminohydrolase (PYD2)
Species: Pisum sativum
Database: MapMan bin assignment (PLAZA 5.0)
Identifier: 6.2.4.4
Parent bin: Nucleotide metabolism > pyrimidines > catabolism

Genes assigned to this bin (4):
Psat0s4007g0120, Psat0s6670g0080, Psat2g020840, Psat6g063440
